# Peptidoglycan biosynthesis - Mycobacterium ulcerans
KEGG pathway mul00550
Organism: Mycobacterium ulcerans (Prokaryotes > Bacteria > Actinomycetota > Mycobacterium)
The steps and any description are KEGG's general ones. This genome's genes are matched to them by orthology.
Class: Metabolism > Glycan biosynthesis and metabolism

Peptidoglycan is a macromolecule made of long aminosugar strands cross-linked by short peptides. It forms the cell wall in bacteria surrounding the cytoplasmic membrane. The glycan strands are typically comprised of repeating N-acetylglucosamine (GlcNAc) and N-acetylmuramic acid (MurNAc) disaccharides. Each MurNAc is linked to a peptide of three to five amino acid residues. Disaccharide subunits are first assembled on the cytoplasmic side of the bacterial membrane on a polyisoprenoid anchor (lipid I and II). Polymerization of disaccharide subunits by transglycosylases and cross-linking of glycan strands by transpeptidases occur on the other side of the membrane. Bacterial cell wall biosynthesis inhibitors form a major class of antibiotics.

Reactions
* UDP-N-acetyl-alpha-D-glucosamine => UDP-N-acetyl-3-(1-carboxyvinyl)-D-glucosamine. Phosphoenolpyruvate + UDP-N-acetyl-alpha-D-glucosamine <=> UDP-N-acetyl-3-(1-carboxyvinyl)-D-glucosamine + Orthophosphate (R00660, EC 2.5.1.7). Catalysed by UDP-N-acetylglucosamine 1-carboxyvinyltransferase: murA (MUL_3950).
* UDP-N-acetyl-3-(1-carboxyvinyl)-D-glucosamine => UDP-N-acetylmuramate. UDP-N-acetylmuramate + NAD+ <=> UDP-N-acetyl-3-(1-carboxyvinyl)-D-glucosamine + NADH + H+ (R03191, EC 1.3.1.98). Catalysed by UDP-N-acetylmuramate dehydrogenase: murB (MUL_4552).
* UDP-N-acetylmuramate => UDP-N-acetylmuramoyl-L-alanine. ATP + UDP-N-acetylmuramate + L-Alanine <=> ADP + Orthophosphate + UDP-N-acetylmuramoyl-L-alanine (R03193, EC 6.3.2.8). Catalysed by UDP-N-acetylmuramate--alanine ligase: murC (MUL_3500).
* UDP-N-acetylmuramoyl-L-alanine => UDP-N-acetylmuramoyl-L-alanyl-D-glutamate. ATP + UDP-N-acetylmuramoyl-L-alanine + D-Glutamate <=> ADP + Orthophosphate + UDP-N-acetylmuramoyl-L-alanyl-D-glutamate (R02783, EC 6.3.2.9). Catalysed by UDP-N-acetylmuramoylalanine--D-glutamate ligase: murD (MUL_3503).
* UDP-N-acetylmuramoyl-L-alanyl-gamma-D-glutamyl-L-lysine + D-Alanyl-D-alanine => UDPMurNAc(oyl-L-Ala-D-gamma-Glu-L-Lys-D-Ala-D-Ala). ATP + UDP-N-acetylmuramoyl-L-alanyl-gamma-D-glutamyl-L-lysine + D-Alanyl-D-alanine <=> ADP + Orthophosphate + UDPMurNAc(oyl-L-Ala-D-gamma-Glu-L-Lys-D-Ala-D-Ala) (R04573, EC 6.3.2.10). Catalysed by UDP-N-acetylmuramoyl-tripeptide--D-alanyl-D-alanine ligase: murF (MUL_3505).
* UDPMurNAc(oyl-L-Ala-D-gamma-Glu-L-Lys-D-Ala-D-Ala) + di-trans,poly-cis-Undecaprenyl phosphate => MurAc(oyl-L-Ala-D-gamma-Glu-L-Lys-D-Ala-D-Ala)-diphospho-undecaprenol. UDPMurNAc(oyl-L-Ala-D-gamma-Glu-L-Lys-D-Ala-D-Ala) + di-trans,poly-cis-Undecaprenyl phosphate <=> UMP + MurAc(oyl-L-Ala-D-gamma-Glu-L-Lys-D-Ala-D-Ala)-diphospho-undecaprenol (R05629, EC 2.7.8.13). Catalysed by phospho-N-acetylmuramoyl-pentapeptide-transferase: murX (MUL_3504).
* MurAc(oyl-L-Ala-D-gamma-Glu-L-Lys-D-Ala-D-Ala)-diphospho-undecaprenol => Undecaprenyl-diphospho-N-acetylmuramoyl-(N-acetylglucosamine)-L-alanyl-gamma-D-glutamyl-L-lysyl-D-alanyl-D-alanine. MurAc(oyl-L-Ala-D-gamma-Glu-L-Lys-D-Ala-D-Ala)-diphospho-undecaprenol + UDP-N-acetyl-alpha-D-glucosamine <=> Undecaprenyl-diphospho-N-acetylmuramoyl-(N-acetylglucosamine)-L-alanyl-gamma-D-glutamyl-L-lysyl-D-alanyl-D-alanine + UDP (R05662, EC 2.4.1.227). Catalysed by UDP-N-acetylglucosamine--N-acetylmuramyl-(pentapeptide) pyrophosphoryl-undecaprenol N-acetylglucosamine transferase: murG (MUL_3501).
* Undecaprenyl-diphospho-N-acetylmuramoyl-(N-acetylglucosamine)-L-alanyl-gamma-D-glutamyl-L-lysyl-D-alanyl-D-alanine => Undecaprenyl-diphospho-N-acetylmuramoyl-(N-acetylglucosamine)-L-alanyl-D-isoglutaminyl-L-lysyl-D-alanyl-D-alanine. ATP + Undecaprenyl-diphospho-N-acetylmuramoyl-(N-acetylglucosamine)-L-alanyl-gamma-D-glutamyl-L-lysyl-D-alanyl-D-alanine + Ammonia <=> ADP + Orthophosphate + Undecaprenyl-diphospho-N-acetylmuramoyl-(N-acetylglucosamine)-L-alanyl-D-isoglutaminyl-L-lysyl-D-alanyl-D-alanine (R05030, EC 6.3.5.13). Catalysed by lipid II isoglutaminyl synthase (glutamine-hydrolysing): cobQ2 (MUL_4305); lipid II isoglutaminyl synthase (glutamine-hydrolysing): MUL_4304.
* UDP-N-acetylmuramoyl-L-alanyl-D-glutamate => UDP-N-acetylmuramoyl-L-alanyl-gamma-D-glutamyl-meso-2,6-diaminopimelate. ATP + UDP-N-acetylmuramoyl-L-alanyl-D-glutamate + meso-2,6-Diaminoheptanedioate <=> ADP + Orthophosphate + UDP-N-acetylmuramoyl-L-alanyl-gamma-D-glutamyl-meso-2,6-diaminopimelate (R02788, EC 6.3.2.13). Catalysed by UDP-N-acetylmuramoyl-L-alanyl-D-glutamate--2,6-diaminopimelate ligase: murE (MUL_3506).
* UDP-N-acetylmuramoyl-L-alanyl-gamma-D-glutamyl-meso-2,6-diaminopimelate + D-Alanyl-D-alanine => UDP-N-acetylmuramoyl-L-alanyl-D-glutamyl-6-carboxy-L-lysyl-D-alanyl-D-alanine. ATP + UDP-N-acetylmuramoyl-L-alanyl-gamma-D-glutamyl-meso-2,6-diaminopimelate + D-Alanyl-D-alanine <=> ADP + Orthophosphate + UDP-N-acetylmuramoyl-L-alanyl-D-glutamyl-6-carboxy-L-lysyl-D-alanyl-D-alanine (R04617, EC 6.3.2.10). Catalysed by UDP-N-acetylmuramoyl-tripeptide--D-alanyl-D-alanine ligase: murF.
* UDP-N-acetylmuramoyl-L-alanyl-D-glutamyl-6-carboxy-L-lysyl-D-alanyl-D-alanine + di-trans,poly-cis-Undecaprenyl phosphate => Undecaprenyl-diphospho-N-acetylmuramoyl-L-alanyl-D-glutamyl-meso-2,6-diaminopimeloyl-D-alanyl-D-alanine. UDP-N-acetylmuramoyl-L-alanyl-D-glutamyl-6-carboxy-L-lysyl-D-alanyl-D-alanine + di-trans,poly-cis-Undecaprenyl phosphate <=> UMP + Undecaprenyl-diphospho-N-acetylmuramoyl-L-alanyl-D-glutamyl-meso-2,6-diaminopimeloyl-D-alanyl-D-alanine (R05630, EC 2.7.8.13). Catalysed by phospho-N-acetylmuramoyl-pentapeptide-transferase: murX.
* Undecaprenyl-diphospho-N-acetylmuramoyl-L-alanyl-D-glutamyl-meso-2,6-diaminopimeloyl-D-alanyl-D-alanine => Undecaprenyl-diphospho-N-acetylmuramoyl-(N-acetylglucosamine)-L-alanyl-D-glutamyl-meso-2,6-diaminopimeloyl-D-alanyl-D-alanine. Undecaprenyl-diphospho-N-acetylmuramoyl-L-alanyl-D-glutamyl-meso-2,6-diaminopimeloyl-D-alanyl-D-alanine + UDP-N-acetyl-alpha-D-glucosamine <=> Undecaprenyl-diphospho-N-acetylmuramoyl-(N-acetylglucosamine)-L-alanyl-D-glutamyl-meso-2,6-diaminopimeloyl-D-alanyl-D-alanine + UDP (R05032, EC 2.4.1.227). Catalysed by UDP-N-acetylglucosamine--N-acetylmuramyl-(pentapeptide) pyrophosphoryl-undecaprenol N-acetylglucosamine transferase: murG.
* UDP-N-acetyl-3-(1-carboxyvinyl)-D-glucosamine => UDP-N-acetylmuramate. UDP-N-acetylmuramate + NADP+ <=> UDP-N-acetyl-3-(1-carboxyvinyl)-D-glucosamine + NADPH + H+ (R03192, EC 1.3.1.98). Catalysed by UDP-N-acetylmuramate dehydrogenase: murB.
* D-Alanine <=> D-Alanyl-D-alanine. ATP + 2 D-Alanine <=> ADP + Orthophosphate + D-Alanyl-D-alanine (R01150, EC 6.3.2.4). Catalysed by D-alanine-D-alanine ligase: ddlA (MUL_1976).
* di-trans,poly-cis-Undecaprenyl diphosphate => di-trans,poly-cis-Undecaprenyl phosphate. di-trans,poly-cis-Undecaprenyl diphosphate + H2O <=> di-trans,poly-cis-Undecaprenyl phosphate + Orthophosphate (R05627, EC 3.6.1.27). Catalysed by undecaprenyl-diphosphatase: MUL_2366.

Other genes on the map
* pbpB (MUL_3508): penicillin-binding membrane protein PbpB [K03587; EC 3.4.16.4]
* pbpA (MUL_0020): penicillin-binding protein PbpA [K05364]
* dacB (MUL_2045): D-alanyl-D-alanine carboxypeptidase DacB [K07258; EC 3.4.16.4]
* dacC (MUL_1445): penicillin-binding protein DacC [K07258; EC 3.4.16.4]
* dacB1 (MUL_4203): D-alanyl-D-alanine carboxypeptidase DacB1 [K07259; EC 3.4.16.4, 3.4.21.-]

Compounds on the reference map, across all species
UDP-N-acetyl-alpha-D-glucosamine; D-Alanine; trans,trans-Farnesyl diphosphate; UDP-N-acetylmuramoyl-L-alanyl-D-glutamate; D-Alanyl-D-alanine; UDP-N-acetylmuramate; UDP-N-acetylmuramoyl-L-alanine; di-trans,poly-cis-Undecaprenyl diphosphate; UDP-N-acetyl-3-(1-carboxyvinyl)-D-glucosamine; UDPMurNAc(oyl-L-Ala-D-gamma-Glu-L-Lys-D-Ala-D-Ala); MurAc(oyl-L-Ala-D-gamma-Glu-L-Lys-D-Ala-D-Ala)-diphospho-undecaprenol; UDP-N-acetylmuramoyl-L-alanyl-gamma-D-glutamyl-meso-2,6-diaminopimelate; UDP-N-acetylmuramoyl-L-alanyl-D-glutamyl-6-carboxy-L-lysyl-D-alanyl-D-alanine; UDP-N-acetylmuramoyl-L-alanyl-gamma-D-glutamyl-L-lysine; Undecaprenyl-diphospho-N-acetylmuramoyl-(N-acetylglucosamine)-L-alanyl-gamma-D-glutamyl-L-lysyl-D-alanyl-D-alanine; Undecaprenyl-diphospho-N-acetylmuramoyl-(N-acetylglucosamine)-L-alanyl-D-isoglutaminyl-L-lysyl-D-alanyl-D-alanine; Undecaprenyl-diphospho-N-acetylmuramoyl-(N-acetylglucosamine)-L-alanyl-D-isoglutaminyl-L-lysyl-(glycyl)5-D-alanyl-D-alanine; Crosslinked peptidoglycan; Undecaprenyl-diphospho-N-acetylmuramoyl-L-alanyl-D-glutamyl-meso-2,6-diaminopimeloyl-D-alanyl-D-alanine; Undecaprenyl-diphospho-N-acetylmuramoyl-(N-acetylglucosamine)-L-alanyl-D-glutamyl-meso-2,6-diaminopimeloyl-D-alanyl-D-alanine; Undecaprenyl-diphospho-N-acetylmuramoyl-(N-acetylglucosamine)-L-alanyl-D-isoglutaminyl-L-lysyl-(glycyl)-D-alanyl-D-alanine; Undecaprenyl-diphospho-N-acetylmuramoyl-(N-acetylglucosamine)-L-alanyl-D-isoglutaminyl-L-lysyl-(glycyl)3-D-alanyl-D-alanine; Undecaprenyl-diphospho-N-acetylmuramoyl-(N-acetylglucosamine)-L-alanyl-gamma-D-glutamyl-L-lysyl-(L-alanyl-L-alanyl)-D-alanyl-D-alanine; Undecaprenyl-diphospho-N-acetylmuramoyl-(N-acetylglucosamine)-L-alanyl-gamma-D-glutamyl-L-lysyl-(L-alanyl)-D-alanyl-D-alanine; di-trans,poly-cis-Undecaprenyl phosphate; di-trans,poly-cis-Undecaprenol; UDP-N-acetyl-alpha-D-muramoyl-L-alanyl-L-glutamate

Related pathways
* D-Amino acid metabolism; Amino sugar and nucleotide sugar metabolism; Terpenoid backbone biosynthesis
